S-adenosyl-L-methionine biosynthesis in Actinorugispora endophytica

Class: Amino-acid biosynthesis. Proteins placed by automatic annotation (unreviewed entries).

Sub-pathway: S-adenosyl-L-methionine from L-methionine
Step 1 of 1: methionine adenosyltransferase (EC 2.5.1.6). Genes: metK (EV190_106193, A0A4R6UYW9)
  L-methionine + ATP + H2O = S-adenosyl-L-methionine + phosphate + diphosphate [RHEA:21080]
